Protein lipoylation via endogenous pathway in Sphingomonas koreensis

Class: Protein modification. Proteins placed by automatic annotation (unreviewed entries).

Sub-pathway: protein N(6)-(lipoyl)lysine from octanoyl-[acyl-carrier-protein]
Step 1 of 2: lipoyl(octanoyl) transferase (EC 2.3.1.181). Genes: lipB (BRX40_20420, A0A1L6JEW5)
  octanoyl-[ACP] + L-lysyl-[protein] = N(6)-octanoyl-L-lysyl-[protein] + holo-[ACP] + H(+) [RHEA:17665]
Step 2 of 2: lipoyl synthase (EC 2.8.1.8). Genes: lipA (BRX40_14135, A0A1L6JGG6)
  [[Fe-S] cluster scaffold protein carrying a second [4Fe-4S](2+) cluster] + N(6)-octanoyl-L-lysyl-[protein] + 2 oxidized [2Fe-2S]-[ferredoxin] + 2 S-adenosyl-L-methionine + 4 H(+) = [[Fe-S] cluster scaffold protein] + N(6)-[(R)-dihydrolipoyl]-L-lysyl-[protein] + 4 Fe(3+) + 2 hydrogen sulfide + 2 5'-deoxyadenosine + 2 L-methionine + 2 reduced [2Fe-2S]-[ferredoxin] [RHEA:16585]
